Organism: Geovibrio thiophilus DSM 11263, genome GCF_004087915.1 (Deferribacterota); 11 of 16 orthologous groups of one pathway present.

- RsmA, 16S rRNA A1518 and A1519 N6-dimethyltransferase RsmA/KsgA/DIM1 (COG0030; EC 2.1.1.182): EP073_RS08995 (WP_128466817.1, 267 aa)
  adenosine(1518)/adenosine(1519) in 16S rRNA + 4 S-adenosyl-L-methionine = N(6)-dimethyladenosine(1518)/N(6)-dimethyladenosine(1519) in 16S rRNA + 4 S-adenosyl-L-homocysteine + 4 H(+)
- RsmB, 16S rRNA C967 or C1407 C5-methylase, RsmB/RsmF family (COG0144; EC 2.1.1.176): EP073_RS01910 (WP_128465480.1, 384 aa), EP073_RS02340 (WP_128465562.1, 444 aa)
  cytidine(967) in 16S rRNA + S-adenosyl-L-methionine = 5-methylcytidine(967) in 16S rRNA + S-adenosyl-L-homocysteine + H(+)
- RsmD, 16S rRNA G966 N2-methylase RsmD (COG0742; EC 2.1.1.171): EP073_RS00390 (WP_128465199.1, 178 aa)
  guanosine(966) in 16S rRNA + S-adenosyl-L-methionine = N(2)-methylguanosine(966) in 16S rRNA + S-adenosyl-L-homocysteine + H(+)
- RsmE, 16S rRNA U1498 N3-methylase RsmE (COG1385; EC 2.1.1.193): EP073_RS08110 (WP_128466651.1, 227 aa), EP073_RS10765 (WP_128467149.1, 231 aa)
  uridine(1498) in 16S rRNA + S-adenosyl-L-methionine = N(3)-methyluridine(1498) in 16S rRNA + S-adenosyl-L-homocysteine + H(+)
- RsmG, 16S rRNA G527 N7-methylase RsmG (COG0357; EC 2.1.1.170): EP073_RS00690 (WP_128465256.1, 214 aa)
  guanosine(527) in 16S rRNA + S-adenosyl-L-methionine = N(7)-methylguanosine(527) in 16S rRNA + S-adenosyl-L-homocysteine
- RmsH, 16S rRNA C1402 N4-methylase RsmH (COG0275; EC 2.1.1.199): EP073_RS11885 (WP_128467382.1, 310 aa)
  cytidine(1402) in 16S rRNA + S-adenosyl-L-methionine = N(4)-methylcytidine(1402) in 16S rRNA + S-adenosyl-L-homocysteine + H(+)
- RsmI, 16S rRNA C1402 (ribose-2'-O) methylase RsmI (COG0313; EC 2.1.1.198): EP073_RS00765 (WP_128465269.1, 222 aa), EP073_RS06195 (WP_128466297.1, 273 aa)
  cytidine(1402) in 16S rRNA + S-adenosyl-L-methionine = 2'-O-methylcytidine(1402) in 16S rRNA + S-adenosyl-L-homocysteine + H(+)
- RimM, 16S rRNA maturation factor RimM (COG0806): EP073_RS12135 (WP_128467430.1, 170 aa)
- RsuA, 16S rRNA U516 or 23S rRNA U2605 pseudouridylate synthase RsuA (COG1187; EC 5.4.99.19): EP073_RS06735 (WP_164885297.1, 231 aa)
  uridine(516) in 16S rRNA = pseudouridine(516) in 16S rRNA
- YbeY, 16S rRNA maturation RNase YbeY (COG0319): EP073_RS07380 (WP_206617450.1, 151 aa)
- RlmE, 16S rRNA U1369 methylase RlmE/FtsJ (COG0293): EP073_RS00785 (WP_128465273.1, 197 aa)
Not found in this genome: RsmC (COG2813), IMP4 (COG2136), Nop10 (COG2260), Tsr3 (COG2042), GAR1 (COG3277)

Pathway or system: 16S rRNA modification.
